A KEGG organism pathway
Organism: Pungitius pungitius (ninespine stickleback) (Eukaryotes > Animals > Fishes > other Teleostei)
The steps and any description are KEGG's general ones. This genome's genes are matched to them by orthology.

## Reactions
  OPC8-CoA => trans-2-Enoyl-OPC8-CoA. OPC8-CoA + FAD <=> trans-2-Enoyl-OPC8-CoA + FADH2 (R07888, EC 1.3.3.6). Catalysed by acyl-CoA oxidase: acox1 (119217344), acox3 (119222684).
  3-Oxo-OPC8-CoA => OPC6-CoA. OPC6-CoA + Acetyl-CoA <=> CoA + 3-Oxo-OPC8-CoA (R07891, EC 2.3.1.16). Catalysed by acetyl-CoA acyltransferase 1: acaa1 (119217976).
  OPC6-CoA => trans-2-Enoyl-OPC6-CoA. OPC6-CoA + FAD <=> trans-2-Enoyl-OPC6-CoA + FADH2 (R07892, EC 1.3.3.6). Catalysed by acyl-CoA oxidase: acox1, acox3.
  3-Oxo-OPC6-CoA => OPC4-CoA. OPC4-CoA + Acetyl-CoA <=> CoA + 3-Oxo-OPC6-CoA (R07895, EC 2.3.1.16). Catalysed by acetyl-CoA acyltransferase 1: acaa1.
  OPC4-CoA => trans-2-Enoyl-OPC4-CoA. OPC4-CoA + FAD <=> trans-2-Enoyl-OPC4-CoA + FADH2 (R07896, EC 1.3.3.6). Catalysed by acyl-CoA oxidase: acox1, acox3.
  3-Oxo-OPC4-CoA => (+)-7-Isojasmonic acid CoA. (+)-7-Isojasmonic acid CoA + Acetyl-CoA <=> CoA + 3-Oxo-OPC4-CoA (R07899, EC 2.3.1.16). Catalysed by acetyl-CoA acyltransferase 1: acaa1.
  (9Z,12Z,15Z)-Octadecatrienoic acid => Stearidonic acid. (9Z,12Z,15Z)-Octadecatrienoic acid + Reduced acceptor + Oxygen <=> Stearidonic acid + Acceptor + 2 H2O (R07861, EC 1.14.19.-). Catalysed by acyl-CoA 6-desaturase (Delta-6 desaturase): fads2 (119195671).
  Phosphatidylcholine => (9Z,12Z,15Z)-Octadecatrienoic acid. Phosphatidylcholine + H2O <=> 1-Acyl-sn-glycero-3-phosphocholine + (9Z,12Z,15Z)-Octadecatrienoic acid (R07859, EC 3.1.1.4). Catalysed by secretory phospholipase A2: pla2g12b (119214487), pla2g12a (119217781), 119218295, pla2g10 (119220762), proca1 (119221966), 119224554, pla2g1b (119225008), 119226692, pla2g3 (119227034); cytosolic phospholipase A2: pla2g4ab (119216826), 119220952; calcium-independent phospholipase A2: pla2g6 (119217416); HRAS-like suppressor 3: 119211331.
  Phosphatidylcholine => (9Z,12Z,15Z)-Octadecatrienoic acid. Phosphatidylcholine + H2O <=> 2-Acyl-sn-glycero-3-phosphocholine + (9Z,12Z,15Z)-Octadecatrienoic acid (R07860, EC 3.1.1.32). Catalysed by HRAS-like suppressor 3: 119211331.

Name of this pathway: alpha-Linolenic acid metabolism - Pungitius pungitius (ninespine stickleback)
KEGG pathway ppug00592
Class: Metabolism > Lipid metabolism
